One subsystem of Gut microbiome atlas model msp_0997, a genome-scale metabolic model of unclassified Prevotella (metagenomic species pangenome msp_0997): 19 reactions.
The model file names no subsystems; reactions are grouped by the subsystem or pathway that their identifiers have in BiGG, VMH, KEGG or MetaCyc, so a group may be only a fragment of its pathway.

reaction | equation | compartment | EC | gene rule | PMID
UDPglucose 4-epimerase | UDP-glucose <-> UDP-galactose | cytosol | 5.1.3.2 | - | -
UDP-D-galactopyranose furanomutase | UDP-galactose <-> UDP-D-galacto-1,4-furanose | cytosol | 5.4.99.9 | - | -
Galactosylglycerol galactohydrolase | H2O + Galactosylglycerol -> Glycerol + Galactose | cytosol | 3.2.1.22 | - | -
ATP:D-galactose 1-phosphotransferase | ATP + Galactose -> ADP + D-Galactose 1-phosphate | cytosol | 2.7.1.6 | - | -
1-alpha-D-Galactosyl-myo-inositol galactohydrolase | H2O + Galactinol -> Galactose + L-Inositol | cytosol | 3.2.1.22 | - | -
Epimelibiose galactohydrolase | H2O + Epimelibiose -> Galactose + D-Mannose | cytosol | 3.2.1.22 | - | -
Melibiitol galactohydrolase | H2O + Melibiitol -> Galactose + Sorbitol | cytosol | 3.2.1.22 | - | -
ATP:D-tagatose-6-phosphate 1-phosphotransferase | ATP + D-Tagatose 6-phosphate -> ADP + D-Tagatose 1,6-biphosphate | cytosol | 2.7.1.11, 2.7.1.144, 2.7.1.145, 2.7.1.56 | - | -
ITP:D-Tagatose 6-phosphate 1-phosphotransferase | ITP + D-Tagatose 6-phosphate <-> IDP + D-Tagatose 1,6-biphosphate | cytosol | 2.7.1.11 | - | -
CTP:D-Tagatose 6-phosphate 1-phosphotransferase | CTP + D-Tagatose 6-phosphate -> CDP + D-Tagatose 1,6-biphosphate | cytosol | 2.7.1.11 | - | -
UTP:D-Tagatose 6-phosphate 1-phosphotransferase | UTP + D-Tagatose 6-phosphate -> UDP + D-Tagatose 1,6-biphosphate | cytosol | 2.7.1.11 | - | -
a-galactosidase (stachyose) | H2O + Stachyose -> Galactose + Melitose | cytosol | 3.2.1.22 | - | -
Raffinose galactohydrolase | H2O + Melitose -> Sucrose + Galactose | cytosol | 3.2.1.22 | - | -
alpha-D-Glucoside glucohydrolase | H2O + Sucrose -> D-Glucose + D-Fructose | cytosol | 3.2.1.20, 3.2.1.26, 3.2.1.48 | - | -
Raffinose fructohydrolase | H2O + Melitose -> D-Fructose + Melibiose | cytosol | 3.2.1.26 | - | -
alpha-D-Glucoside glucohydrolase | H2O + Melibiose -> D-Glucose + Galactose | cytosol | 3.2.1.20, 3.2.1.22 | - | -
Stachyose fructohydrolase | H2O + Stachyose -> D-Fructose + Manninotriose | cytosol | 3.2.1.26 | - | -
rxn03838 | H2O + Manninotriose -> Galactose + Melibiose | cytosol | 3.2.1.22 | - | -
Protein-N(pai)-phosphohistidine:sugar N(pai)-phosphotransferase | H+ + Dulcose + Protein N-pros-phosphohistidine -> Galactitol 1-phosphate + Protein histidine | cytosol | 2.7.1.69 | - | -

Subsystem: Galactose metabolism